Organism: Actibacterium lipolyticum. Proteins placed by automatic annotation (unreviewed entries).

Sub-pathway: FAD from FMN
Step 1 of 1: FAD synthase (EC 2.7.7.2); riboflavin kinase (EC 2.7.1.26). Genes: ribF (COL8621_00562, A0A238JLY8)
  FMN + ATP + H(+) = FAD + diphosphate [RHEA:17237]
  riboflavin + ATP = FMN + ADP + H(+) [RHEA:14357]

Pathway: FAD biosynthesis (cofactor biosynthesis) in Actibacterium lipolyticum.
